# Glycolysis / Gluconeogenesis - Micromonospora ureilytica DB10_83
KEGG pathway mue00010
Organism: Micromonospora ureilytica DB10_83 (Prokaryotes > Bacteria > Actinomycetota > Micromonosporales)
Projected from a reference pathway through KEGG orthologs, so not all of it need apply to this organism.
Only part of this genome's gene assignments is listed here.
Class: Metabolism > Carbohydrate metabolism

## Reactions
- Glycerone phosphate <=> D-Glyceraldehyde 3-phosphate. D-Glyceraldehyde 3-phosphate <=> Glycerone phosphate (R01015, EC 5.3.1.1). Catalysed by triosephosphate isomerase (TIM): tpiA (ACSTAZ_25005).
- Phosphoenolpyruvate => Pyruvate. ATP + Pyruvate <=> ADP + Phosphoenolpyruvate (R00200, EC 2.7.1.40). Catalysed by pyruvate kinase: pyk (ACSTAZ_25345).
- Enzyme N6-(dihydrolipoyl)lysine <=> Enzyme N6-(lipoyl)lysine. Enzyme N6-(dihydrolipoyl)lysine + NAD+ <=> Enzyme N6-(lipoyl)lysine + NADH + H+ (R07618, EC 1.8.1.4). Catalysed by dihydrolipoyl dehydrogenase: lpdA (ACSTAZ_26310).
- Acetate => Acetyl-CoA. ATP + Acetate + CoA <=> AMP + Diphosphate + Acetyl-CoA (R00235, EC 6.2.1.1). Catalysed by acetyl-CoA synthetase: acs (ACSTAZ_01930).
- D-Glucose 1-phosphate <=> alpha-D-Glucose 6-phosphate (R00959, EC 5.4.2.2). Catalysed by phosphoglucomutase: pgm (ACSTAZ_10185).
